Regulon: ORGLA02G0278900 targets (part 2 of 2)
Species: Oryza glaberrima
Database: PlantRegMap

Genes with the motif in their promoter, continued:
ORGLA03G0034200, ORGLA06G0228700, EPlOGLG00000031546, ORGLA08G0218400, ORGLA01G0100700, ORGLA08G0055900, EPlOGLG00000012435, ORGLA01G0308600, ORGLA01G0167000, ORGLA01G0032800, ORGLA10G0161800, ORGLA10G0118700, ORGLA07G0200400, ORGLA01G0282600, ORGLA01G0203500, ORGLA07G0095400, EPlOGLG00000028979, ORGLA11G0147200, ORGLA07G0241400, ORGLA05G0213400, ORGLA03G0040500, ORGLA03G0330900, ORGLA07G0150600, EPlOGLG00000020113, ORGLA02G0312000,
ORGLA07G0058300, ORGLA01G0187200, ORGLA05G0100800, EPlOGLG00000013454, ORGLA05G0044100, ORGLA07G0023400, ORGLA05G0163000, ORGLA09G0166600, EPlOGLG00000033821, ORGLA09G0133500, ORGLA07G0183300, EPlOGLG00000012322, ORGLA05G0034400, ORGLA10G0132000, ORGLA04G0113800, EPlOGLG00000002491, ORGLA03G0343000, ORGLA04G0204300, ORGLA02G0267500, EPlOGLG00000020278, ORGLA08G0078900, EPlOGLG00000013231, ORGLA01G0299900, ORGLA03G0382700, ORGLA03G0096500,
ORGLA08G0118400, ORGLA03G0302100, EPlOGLG00000002167, EPlOGLG00000021522, ORGLA02G0014500, EPlOGLG00000020424, ORGLA08G0116300, EPlOGLG00000008094, EPlOGLG00000020260, ORGLA03G0099100, EPlOGLG00000021646, ORGLA01G0293500, EPlOGLG00000003764, EPlOGLG00000001508, ORGLA06G0128200, ORGLA09G0061500, ORGLA07G0094100, EPlOGLG00000010915, ORGLA05G0064900, ORGLA07G0194600, EPlOGLG00000039628, EPlOGLG00000040389, ORGLA04G0261600, ORGLA10G0067100, EPlOGLG00000013975,
ORGLA11G0056600, EPlOGLG00000037909, EPlOGLG00000037469, ORGLA03G0340100, EPlOGLG00000004212, ORGLA04G0242600, ORGLA01G0317500, ORGLA11G0158400, ORGLA05G0065600, EPlOGLG00000020221, ORGLA01G0080400, ORGLA08G0153300, ORGLA06G0201800, EPlOGLG00000033902, ORGLA01G0234300, ORGLA07G0039300, ORGLA08G0182900, ORGLA08G0097900, ORGLA10G0096400, EPlOGLG00000016659, ORGLA12G0098600, ORGLA12G0145900, EPlOGLG00000012499, EPlOGLG00000021676, EPlOGLG00000015091,
ORGLA11G0188700, ORGLA01G0292100, EPlOGLG00000032673, EPlOGLG00000020392, EPlOGLG00000021533, ORGLA02G0232300, EPlOGLG00000023920, ORGLA02G0052000, ORGLA01G0013300, ORGLA05G0127500, ORGLA07G0203700, EPlOGLG00000001529, EPlOGLG00000013683, ORGLA06G0096200, ORGLA02G0257400, ORGLA09G0069700, EPlOGLG00000032652, ORGLA01G0199100, ORGLA06G0076000, EPlOGLG00000027055, ORGLA03G0403500, EPlOGLG00000040258, ORGLA06G0059200, EPlOGLG00000030194, EPlOGLG00000016157,
EPlOGLG00000018012, EPlOGLG00000020627, ORGLA12G0035800, EPlOGLG00000020208, ORGLA08G0002200, ORGLA11G0221400, ORGLA06G0137700, EPlOGLG00000032145, EPlOGLG00000012910, ORGLA02G0046800, EPlOGLG00000004577, ORGLA07G0140300, ORGLA01G0031700, ORGLA09G0131600, ORGLA02G0076900, ORGLA08G0092100, ORGLA09G0139800, EPlOGLG00000030630, ORGLA08G0220900, EPlOGLG00000021651, ORGLA01G0209100, ORGLA06G0090400, EPlOGLG00000010254, EPlOGLG00000021648, ORGLA02G0100400,
ORGLA11G0170500, ORGLA11G0052200, ORGLA11G0063200, ORGLA01G0165200, EPlOGLG00000010336, EPlOGLG00000041189, ORGLA12G0198100, ORGLA07G0193000, EPlOGLG00000021239, EPlOGLG00000019480, ORGLA09G0103000, EPlOGLG00000012520, ORGLA07G0214000, ORGLA12G0071400, ORGLA09G0077300, ORGLA01G0130200, ORGLA04G0124700, EPlOGLG00000004890, ORGLA07G0238700, EPlOGLG00000031495, ORGLA10G0110200, ORGLA05G0130100, ORGLA08G0039800, ORGLA02G0080600, ORGLA01G0301800,
EPlOGLG00000014850, EPlOGLG00000037908, ORGLA04G0030200, ORGLA04G0193800, EPlOGLG00000012633, ORGLA01G0372800, ORGLA05G0243400, EPlOGLG00000001038, EPlOGLG00000020192, EPlOGLG00000025279, ORGLA02G0260100, ORGLA03G0296200, EPlOGLG00000005013, EPlOGLG00000001596, ORGLA08G0060900, ORGLA11G0166700, EPlOGLG00000004925, ORGLA01G0399700, ORGLA06G0285800, EPlOGLG00000033845, ORGLA08G0073200, ORGLA04G0072600, ORGLA11G0114900, ORGLA05G0228600, EPlOGLG00000013343,
EPlOGLG00000009559, ORGLA01G0352000, ORGLA07G0072700, EPlOGLG00000001271, ORGLA03G0005900, EPlOGLG00000032733, EPlOGLG00000013597, ORGLA10G0164100, EPlOGLG00000020060, ORGLA06G0208700, ORGLA05G0227100, ORGLA11G0090700, ORGLA02G0347500, ORGLA05G0020000, ORGLA06G0184700, ORGLA01G0305000, ORGLA07G0161500, EPlOGLG00000032334, ORGLA06G0080300, EPlOGLG00000013586, ORGLA08G0166000, EPlOGLG00000020071, ORGLA01G0392000, ORGLA11G0125100, ORGLA05G0248600,
ORGLA02G0342800, ORGLA08G0140900, EPlOGLG00000004037, EPlOGLG00000024177, ORGLA10G0168700, EPlOGLG00000025469, ORGLA06G0232000, ORGLA06G0139700, EPlOGLG00000011146, ORGLA04G0223700, ORGLA07G0040400, ORGLA12G0144600, EPlOGLG00000021544, EPlOGLG00000022633, ORGLA09G0142500, ORGLA03G0153500, ORGLA04G0244700, ORGLA07G0071700, EPlOGLG00000018857, ORGLA03G0178700, ORGLA01G0147700, ORGLA11G0118200, ORGLA12G0160900, EPlOGLG00000001992, EPlOGLG00000012655,
EPlOGLG00000013281, EPlOGLG00000025241, ORGLA02G0254800, EPlOGLG00000015153, ORGLA11G0106300, EPlOGLG00000001490, ORGLA03G0307800, ORGLA04G0229700, ORGLA03G0290400, EPlOGLG00000004049, ORGLA02G0323900, EPlOGLG00000025010, EPlOGLG00000032748, EPlOGLG00000003860, ORGLA03G0140900, ORGLA07G0156200, EPlOGLG00000013391, ORGLA09G0066600, ORGLA05G0164400, EPlOGLG00000030829, ORGLA11G0125400, ORGLA06G0230400, ORGLA11G0181700, EPlOGLG00000010671, EPlOGLG00000039120,
ORGLA05G0238900, ORGLA01G0088800, EPlOGLG00000012723, ORGLA01G0337100, ORGLA02G0285900, ORGLA07G0159700, EPlOGLG00000005935, ORGLA09G0085200, EPlOGLG00000021515, EPlOGLG00000025154, ORGLA01G0360700, EPlOGLG00000021615, ORGLA11G0100800, EPlOGLG00000020324, EPlOGLG00000023163, ORGLA08G0059000, EPlOGLG00000020014, ORGLA05G0070100, ORGLA07G0095100, EPlOGLG00000001974, ORGLA08G0007900, EPlOGLG00000033064, ORGLA10G0114000, EPlOGLG00000026971, EPlOGLG00000037340,
ORGLA02G0080100, EPlOGLG00000029978, EPlOGLG00000020019, ORGLA12G0146500, EPlOGLG00000011014, EPlOGLG00000013048, ORGLA10G0024600, EPlOGLG00000020902, ORGLA02G0351500, ORGLA02G0237200, EPlOGLG00000034587, EPlOGLG00000013672, ORGLA08G0117500, ORGLA01G0411700, ORGLA03G0407300, ORGLA05G0172500, ORGLA02G0355000, ORGLA12G0085700, ORGLA08G0220000, EPlOGLG00000033595, ORGLA01G0401100, ORGLA12G0199000, EPlOGLG00000034145, ORGLA02G0173000, ORGLA07G0067200,
ORGLA04G0126100, ORGLA03G0405100, ORGLA12G0028200, ORGLA01G0192400, EPlOGLG00000034613, ORGLA05G0013600, EPlOGLG00000021503, ORGLA02G0241200, ORGLA01G0028400, ORGLA05G0072100, ORGLA04G0082400, ORGLA03G0136500, EPlOGLG00000008952, ORGLA05G0122600, ORGLA11G0041600, EPlOGLG00000012686, EPlOGLG00000026013, ORGLA06G0201200, EPlOGLG00000020170, EPlOGLG00000013912, EPlOGLG00000012333, ORGLA02G0106600, ORGLA07G0259200, EPlOGLG00000015500, EPlOGLG00000001814,
ORGLA11G0183700, ORGLA06G0153700, EPlOGLG00000029031, ORGLA01G0400300, EPlOGLG00000016939, ORGLA05G0114000, ORGLA04G0102500, ORGLA05G0178500, EPlOGLG00000041055, ORGLA09G0180200, EPlOGLG00000008410, ORGLA08G0194400, ORGLA10G0145600, ORGLA10G0138200, ORGLA08G0010700, EPlOGLG00000017089, EPlOGLG00000014874, EPlOGLG00000033982, ORGLA08G0163400, EPlOGLG00000024476, EPlOGLG00000019998, EPlOGLG00000013642, ORGLA09G0127300, EPlOGLG00000040656, EPlOGLG00000031852,
ORGLA09G0175200, ORGLA09G0121200, EPlOGLG00000001716, ORGLA01G0392800, ORGLA04G0086800, EPlOGLG00000030811, ORGLA02G0209300, ORGLA04G0031700, ORGLA09G0172400, ORGLA12G0174600, EPlOGLG00000020285, ORGLA07G0240100, EPlOGLG00000033928, ORGLA02G0142900, ORGLA01G0267300, ORGLA08G0073100, EPlOGLG00000028570, ORGLA06G0155800, ORGLA04G0082500, EPlOGLG00000027492, ORGLA03G0055400, ORGLA03G0116700, ORGLA04G0221600, ORGLA06G0157000, EPlOGLG00000034264,
ORGLA09G0071500, EPlOGLG00000007941, ORGLA07G0119400, EPlOGLG00000025585, EPlOGLG00000021664, ORGLA02G0272900, ORGLA01G0346800, ORGLA06G0204500, ORGLA07G0110900, ORGLA05G0128900, ORGLA04G0065200, ORGLA01G0315300, ORGLA03G0213700, EPlOGLG00000028502, ORGLA08G0171100, EPlOGLG00000013908, ORGLA04G0208600, ORGLA02G0053600, ORGLA09G0038000, EPlOGLG00000004546, ORGLA03G0309800, ORGLA10G0082200, ORGLA05G0064500, ORGLA08G0068200, EPlOGLG00000011619,
EPlOGLG00000016371, EPlOGLG00000035941, EPlOGLG00000002920, ORGLA10G0078800, ORGLA12G0076300, ORGLA03G0077300, ORGLA03G0145000, ORGLA10G0136700, ORGLA08G0050800, ORGLA09G0142800, ORGLA06G0208200, ORGLA10G0142800, EPlOGLG00000034721, ORGLA01G0385000, ORGLA09G0018900, ORGLA09G0119300, ORGLA07G0098400, ORGLA01G0402700, ORGLA02G0225600, ORGLA06G0201000, EPlOGLG00000036627, ORGLA01G0410900, EPlOGLG00000029432, ORGLA03G0374000, ORGLA07G0248700,
EPlOGLG00000021416, EPlOGLG00000031836, ORGLA04G0018600, ORGLA01G0113300, ORGLA05G0228000, EPlOGLG00000003662, ORGLA03G0375100, EPlOGLG00000018410, ORGLA02G0280800, ORGLA11G0059400, ORGLA09G0149900, EPlOGLG00000012687, EPlOGLG00000020333, EPlOGLG00000019704, ORGLA05G0158100, EPlOGLG00000031390, EPlOGLG00000025278, ORGLA11G0146800, EPlOGLG00000032682, ORGLA04G0113600, EPlOGLG00000039608, ORGLA01G0304600, ORGLA07G0125900, EPlOGLG00000016746, ORGLA05G0184400,
EPlOGLG00000035719, ORGLA10G0030000, ORGLA04G0119400, ORGLA03G0180000, EPlOGLG00000015612, ORGLA07G0159600, EPlOGLG00000019952, EPlOGLG00000001846, EPlOGLG00000021946, ORGLA04G0126300, ORGLA01G0388400, ORGLA06G0144400, EPlOGLG00000021351, ORGLA02G0306800, ORGLA01G0166300, ORGLA04G0259600, ORGLA08G0181600, ORGLA09G0010100, ORGLA09G0075900, ORGLA05G0208000, EPlOGLG00000030734, ORGLA03G0155900, ORGLA01G0107500, ORGLA06G0042800, EPlOGLG00000039156,
EPlOGLG00000015108, ORGLA05G0024800, EPlOGLG00000030454, ORGLA05G0224600, ORGLA01G0365500, ORGLA07G0068400, ORGLA05G0032800, ORGLA08G0128900, ORGLA03G0054000, ORGLA06G0250900, ORGLA07G0021700, ORGLA02G0200700, EPlOGLG00000000753, ORGLA07G0116600, ORGLA02G0319900, ORGLA10G0102100, ORGLA05G0046300, ORGLA02G0213600, ORGLA07G0142700, EPlOGLG00000001272, ORGLA06G0045600, ORGLA08G0081600, ORGLA12G0030300, ORGLA02G0005700, ORGLA04G0044900,
ORGLA01G0334200, ORGLA03G0036400, ORGLA01G0324900, EPlOGLG00000020286, ORGLA09G0065100, ORGLA04G0278600, ORGLA02G0290800, ORGLA03G0070900, EPlOGLG00000032207, ORGLA06G0273600, ORGLA04G0200500, ORGLA07G0059000, EPlOGLG00000027057, EPlOGLG00000025954, ORGLA11G0012600, ORGLA01G0186000, EPlOGLG00000029979, EPlOGLG00000014472, ORGLA06G0182500, ORGLA10G0040400, EPlOGLG00000027836, ORGLA03G0213100, ORGLA02G0312900, EPlOGLG00000033921, EPlOGLG00000020417,
ORGLA07G0075400, ORGLA01G0055200, ORGLA02G0219200, EPlOGLG00000021609, ORGLA11G0135800, ORGLA08G0210900, EPlOGLG00000008190, ORGLA07G0073500, ORGLA08G0076200, EPlOGLG00000006926, EPlOGLG00000025495, EPlOGLG00000017751, ORGLA03G0165500, ORGLA04G0165400, EPlOGLG00000005604, ORGLA01G0332600, EPlOGLG00000009479, ORGLA03G0096200, ORGLA01G0086000, EPlOGLG00000032121, EPlOGLG00000001357, ORGLA11G0138200, ORGLA07G0224500, ORGLA11G0217100, ORGLA08G0222700,
ORGLA03G0035100, EPlOGLG00000033366, ORGLA06G0065600, ORGLA12G0126100, ORGLA02G0348500, ORGLA04G0210700, ORGLA06G0094000, ORGLA02G0114200, ORGLA03G0128600, ORGLA06G0047000, EPlOGLG00000036150, ORGLA09G0136900, ORGLA03G0123600, ORGLA02G0212300, EPlOGLG00000002528, ORGLA06G0059700, ORGLA02G0272800, ORGLA03G0376400, EPlOGLG00000034438, ORGLA03G0049100, ORGLA06G0134500, EPlOGLG00000006737, ORGLA11G0030600, ORGLA01G0392500, EPlOGLG00000033886,
EPlOGLG00000027656, ORGLA03G0056300, EPlOGLG00000025862, ORGLA06G0021100, EPlOGLG00000012724, ORGLA03G0276300, ORGLA09G0130100, ORGLA10G0157600, EPlOGLG00000010729, ORGLA01G0360000, ORGLA07G0035500, EPlOGLG00000003817, EPlOGLG00000034522, ORGLA06G0018400, ORGLA02G0348600, ORGLA12G0202100, EPlOGLG00000035028, ORGLA03G0195000, ORGLA10G0117700, ORGLA03G0351200, ORGLA02G0273500, ORGLA12G0138300, ORGLA12G0096200, ORGLA02G0069900, EPlOGLG00000013652,
EPlOGLG00000020162, ORGLA02G0211600, EPlOGLG00000021886, ORGLA04G0164800, ORGLA01G0409300, ORGLA10G0119100, EPlOGLG00000030291, EPlOGLG00000029392, EPlOGLG00000003403, ORGLA10G0144500, ORGLA08G0141600, ORGLA09G0035400, EPlOGLG00000016177, ORGLA07G0202600, ORGLA04G0138300, ORGLA06G0082100, EPlOGLG00000026331, ORGLA06G0098300, ORGLA09G0046600, EPlOGLG00000017962, ORGLA06G0098100, ORGLA02G0026500, ORGLA02G0205400, ORGLA01G0062000, ORGLA04G0198800,
EPlOGLG00000008022, EPlOGLG00000037918, EPlOGLG00000038140, EPlOGLG00000002499, ORGLA02G0113500, EPlOGLG00000023530, EPlOGLG00000012612, ORGLA10G0064300, EPlOGLG00000020099, ORGLA06G0281800, ORGLA07G0051700, ORGLA05G0001300, ORGLA08G0079600, EPlOGLG00000033967, ORGLA04G0277100, ORGLA01G0292300, EPlOGLG00000014519, ORGLA05G0057600, ORGLA01G0021100, EPlOGLG00000007410, EPlOGLG00000030181, EPlOGLG00000021546, ORGLA08G0118500, EPlOGLG00000039835, EPlOGLG00000006247,
ORGLA12G0177900, ORGLA02G0295400, ORGLA05G0187800, ORGLA02G0025500, ORGLA01G0042300, EPlOGLG00000033363, ORGLA07G0139900, EPlOGLG00000034297, ORGLA08G0070400, EPlOGLG00000029426, ORGLA09G0064300, EPlOGLG00000020160, EPlOGLG00000038191, ORGLA02G0267700, ORGLA04G0117000, ORGLA11G0135600, ORGLA09G0026800, EPlOGLG00000005316, ORGLA01G0221700, ORGLA07G0103900, ORGLA07G0121500, EPlOGLG00000000617, EPlOGLG00000015013, ORGLA01G0378700, ORGLA02G0290700,
EPlOGLG00000021914, ORGLA06G0178000, EPlOGLG00000001406, EPlOGLG00000001812, ORGLA04G0239900, ORGLA09G0068400, ORGLA02G0145200, ORGLA04G0114100, EPlOGLG00000034060, ORGLA08G0161600, ORGLA01G0310000, ORGLA02G0103700, ORGLA01G0367100, ORGLA03G0079000, ORGLA12G0205900, ORGLA04G0206200, EPlOGLG00000032278, ORGLA01G0181400, ORGLA08G0092900, ORGLA12G0023800, ORGLA04G0173100, ORGLA12G0043600, EPlOGLG00000017908, ORGLA04G0144700, ORGLA03G0074000,
ORGLA02G0077700, ORGLA01G0040400, EPlOGLG00000038651, ORGLA09G0076500, ORGLA08G0177000, ORGLA05G0199300, ORGLA01G0156600, EPlOGLG00000013152, ORGLA05G0206300, ORGLA03G0130600, ORGLA06G0130200, ORGLA12G0203900, ORGLA12G0082700, ORGLA04G0276700, EPlOGLG00000024283, ORGLA03G0382600, ORGLA02G0220400, ORGLA01G0303400, ORGLA05G0142400, ORGLA07G0020600, EPlOGLG00000017550, ORGLA04G0118800, EPlOGLG00000002019, ORGLA04G0199000, ORGLA02G0097100,
ORGLA10G0045100, EPlOGLG00000029759, ORGLA09G0068000, ORGLA10G0065400, ORGLA06G0061200, EPlOGLG00000016424, EPlOGLG00000016349, ORGLA03G0044600, ORGLA10G0162400, ORGLA04G0126700, ORGLA03G0153900, EPlOGLG00000021663, ORGLA05G0074900, ORGLA03G0221900, ORGLA06G0223000, ORGLA11G0145800, EPlOGLG00000028904, ORGLA12G0077200, EPlOGLG00000033422, ORGLA08G0230700, ORGLA06G0207900, EPlOGLG00000014101, ORGLA09G0065400, ORGLA07G0160700, EPlOGLG00000012741,
ORGLA07G0143900, EPlOGLG00000028889, EPlOGLG00000034326, EPlOGLG00000019962, EPlOGLG00000020051, EPlOGLG00000018599, ORGLA02G0005000, ORGLA05G0176900, ORGLA03G0172700, ORGLA06G0038800, EPlOGLG00000023190, ORGLA11G0105000, EPlOGLG00000032260, ORGLA08G0008100, ORGLA04G0092100, ORGLA12G0151100, ORGLA06G0234700, EPlOGLG00000013736, ORGLA04G0056500, ORGLA04G0134100, ORGLA09G0077000, ORGLA03G0010500, ORGLA07G0137200, EPlOGLG00000005580, EPlOGLG00000013130,
EPlOGLG00000020481, EPlOGLG00000036079, ORGLA08G0152500, ORGLA08G0126300, ORGLA03G0071100, ORGLA01G0038000, ORGLA06G0152500, ORGLA01G0045200, ORGLA02G0179300, ORGLA02G0040900, ORGLA07G0113000, ORGLA11G0107800, EPlOGLG00000021649, ORGLA12G0025700, ORGLA11G0148000, ORGLA03G0336300, ORGLA11G0157400, ORGLA12G0023300, EPlOGLG00000014272, EPlOGLG00000020418, ORGLA08G0194200, EPlOGLG00000016847, EPlOGLG00000018494, EPlOGLG00000023903, ORGLA03G0167000,
EPlOGLG00000035886, ORGLA08G0039600, ORGLA07G0208700, EPlOGLG00000009540, ORGLA05G0082100, ORGLA03G0202300, ORGLA01G0049900, ORGLA04G0100100
